Ectoine biosynthesis in Marinomonas fungiae

Class: Amine and polyamine biosynthesis. Proteins placed by automatic annotation (unreviewed entries).

Sub-pathway: L-ectoine from L-aspartate 4-semialdehyde
Step 1 of 3: diaminobutyrate--2-oxoglutarate transaminase (EC 2.6.1.76). Genes: Ga0061065_108123 (A0A0K6IP58)
  L-2,4-diaminobutanoate + 2-oxoglutarate = L-aspartate 4-semialdehyde + L-glutamate [RHEA:11160]
Step 2 of 3: diaminobutyrate acetyltransferase (EC 2.3.1.178). Genes: ectA (Ga0061065_108122, A0A0K6INH4)
  L-2,4-diaminobutanoate + acetyl-CoA = (2S)-4-acetamido-2-aminobutanoate + CoA + H(+) [RHEA:16901]
Step 3 of 3: ectoine synthase (EC 4.2.1.108). Genes: ectC (Ga0061065_108124, A0A0K6IP57)
  (2S)-4-acetamido-2-aminobutanoate = L-ectoine + H2O [RHEA:17281]
